A KEGG organism pathway
Organism: Acinetobacter thermotolerans (Prokaryotes > Bacteria > other Gammaproteobacteria > Acinetobacter)
The steps and any description are KEGG's general ones. This genome's genes are matched to them by orthology.
Only part of this genome's gene assignments is listed here.

Reaction sequence 1 (genes listed for only part of it)
(1) L-Glutamate => N-Acetyl-L-glutamate. Acetyl-CoA + L-Glutamate <=> CoA + N-Acetyl-L-glutamate (R00259, EC 2.3.1.1). Catalysed by amino-acid N-acetyltransferase: argA (ABEF79_00215).
(2) N-Acetyl-L-glutamate => N-Acetyl-L-glutamate 5-phosphate. ATP + N-Acetyl-L-glutamate <=> ADP + N-Acetyl-L-glutamate 5-phosphate (R02649, EC 2.7.2.8). Catalysed by acetylglutamate kinase: argB (ABEF79_12190).
(3) N-Acetyl-L-glutamate 5-phosphate => N-Acetyl-L-glutamate 5-semialdehyde. N-Acetyl-L-glutamate 5-semialdehyde + Orthophosphate + NADP+ <=> N-Acetyl-L-glutamate 5-phosphate + NADPH + H+ (R03443, EC 1.2.1.38). Catalysed by N-acetyl-gamma-glutamyl-phosphate reductase: argC (ABEF79_08960).
(4) N-Acetyl-L-glutamate 5-semialdehyde => N-Acetylornithine. Reaction R02283.
(5) N-Acetylornithine => L-Ornithine. N-Acetylornithine + H2O <=> Acetate + L-Ornithine (R00669, EC 3.5.1.16). Catalysed by acetylornithine deacetylase: argE (ABEF79_10270).

Reaction sequence 2
(1) Carbamoyl phosphate + L-Ornithine => L-Citrulline. Carbamoyl phosphate + L-Ornithine <=> Orthophosphate + L-Citrulline (R01398, EC 2.1.3.3). Catalysed by ornithine carbamoyltransferase: argF (ABEF79_08925).
(2) L-Citrulline + L-Aspartate => N-(L-Arginino)succinate. ATP + L-Citrulline + L-Aspartate <=> AMP + Diphosphate + N-(L-Arginino)succinate (R01954, EC 6.3.4.5). Catalysed by argininosuccinate synthase: argG (ABEF79_10880).
(3) N-(L-Arginino)succinate => L-Arginine + Fumarate. N-(L-Arginino)succinate <=> Fumarate + L-Arginine (R01086, EC 4.3.2.1). Catalysed by argininosuccinate lyase: argH (ABEF79_01255).

Reaction sequence 3 (genes listed for only part of it)
(1) Ammonia => L-Glutamine. ATP + L-Glutamate + Ammonia <=> ADP + Orthophosphate + L-Glutamine (R00253, EC 6.3.1.2). Catalysed by glutamine synthetase: glnA (ABEF79_10740), glnT (ABEF79_16215).
(2) L-Glutamine => Carbamoyl phosphate. 2 ATP + L-Glutamine + HCO3- + H2O <=> 2 ADP + Orthophosphate + L-Glutamate + Carbamoyl phosphate (R00575, EC 6.3.5.5). Catalysed by carbamoyl-phosphate synthase large subunit: carB (ABEF79_04250); carbamoyl-phosphate synthase small subunit: carA (ABEF79_04255).
(3) Carbamoyl phosphate => L-Citrulline. Reaction R01398 (argF), as in step 1 of reaction sequence 2.
(4) L-Citrulline => N-(L-Arginino)succinate. Reaction R01954 (argG), as in step 2 of reaction sequence 2.
(5) N-(L-Arginino)succinate => L-Arginine. Reaction R01086 (argH), as in step 3 of reaction sequence 2.
(6) L-Arginine => CO2 + Ammonia. Reaction R13308.

Further reactions
  N-Acetyl-L-citrulline => L-Citrulline. N-Acetyl-L-citrulline + H2O <=> Acetate + L-Citrulline (R09107, EC 3.5.1.16). Catalysed by acetylornithine deacetylase: argE.
  L-Glutamate <=> Ammonia. L-Glutamate + NADP+ + H2O <=> 2-Oxoglutarate + Ammonia + NADPH + H+ (R00248, EC 1.4.1.4). Catalysed by glutamate dehydrogenase (NADP+): gdhA (ABEF79_11145).
  L-Glutamine => Ammonia. L-Glutamine + H2O <=> L-Glutamate + Ammonia (R00256, EC 6.3.5.5). Catalysed by carbamoyl-phosphate synthase large subunit: carB; carbamoyl-phosphate synthase small subunit: carA.
  Urea-1-carboxylate => CO2. Urea-1-carboxylate + H2O <=> 2 CO2 + 2 Ammonia (R00005, EC 3.5.1.54). Catalysed by allophanate hydrolase: atzF (ABEF79_07615).
  Urea => Ammonia + HCO3-. Urea + 2 H2O <=> HCO3- + 2 Ammonia (R13420, EC 3.5.1.5). Catalysed by urease subunit alpha: ureC (ABEF79_07820); urease subunit gamma: ureA (ABEF79_07830).

The pathway described above: Arginine biosynthesis - Acinetobacter thermotolerans
KEGG pathway atv00220
Class: Metabolism > Amino acid metabolism

Modules complete in this genome
  Ornithine biosynthesis, glutamate => ornithine (M00028)
  Arginine biosynthesis, ornithine => arginine (M00844)
